MapMan bin: Multi-process regulation > G-protein-dependent signalling
Species: Vaccinium macrocarpon
Database: MapMan bin assignment (PLAZA 5.0)
Identifier: 27.9
Parent bin: Multi-process regulation
Child terms with annotated genes: Multi-process regulation > G-protein-dependent signalling > G-protein coupled receptor (GPCR) (1); Multi-process regulation > G-protein-dependent signalling > heterotrimeric G-protein complex (14); Multi-process regulation > G-protein-dependent signalling > G-protein signalling regulator (RGS1) (1)

Multi-process regulation > G-protein-dependent signalling > G-protein coupled receptor (GPCR) (1):
vmacro04115

Multi-process regulation > G-protein-dependent signalling > heterotrimeric G-protein complex (14):
vmacro00242, vmacro00243, vmacro02113, vmacro02120, vmacro02122, vmacro02157, vmacro02174, vmacro05086, vmacro05237, vmacro08390, vmacro14208, vmacro15392, vmacro17497, vmacro17891

Multi-process regulation > G-protein-dependent signalling > G-protein signalling regulator (RGS1) (1):
- vmacro16153
